Organism: Fundulus heteroclitus. Proteins placed by automatic annotation (unreviewed entries).

Member: aminocarboxymuconate-semialdehyde decarboxylase (EC 4.1.1.45). Genes: ENSFHEG00000005081.1 (A0A3Q2NXG4)
  (2Z,4Z)-2-amino-3-carboxymuconate 6-semialdehyde + H(+) = 2-aminomuconate 6-semialdehyde + CO2 [RHEA:16557]

Pathway: quinolate metabolism (secondary metabolite metabolism) in Fundulus heteroclitus.
